One subsystem of Gut microbiome atlas model msp_1568, a genome-scale metabolic model of unclassified Prevotella (metagenomic species pangenome msp_1568): 3 reactions.
The model file names no subsystems; reactions are grouped by the subsystem or pathway that their identifiers have in BiGG, VMH, KEGG or MetaCyc, so a group may be only a fragment of its pathway.

- (S)-3-Hydroxybutyryl-CoA <=> H2O + Crotonyl-CoA in the cytosol. (S)-3-Hydroxybutanoyl-CoA hydro-lyase (EC 4.2.1.17), no gene assigned.
- NADH + H+ + RCHO => NAD + 1-Alcohol in the cytosol. primary_alcohol:NAD+ oxidoreductase (EC 1.1.1.1, 1.1.1.71), no gene assigned.
- NAD + Reduced rubredoxin <=> NADH + H+ + Oxidized rubredoxin in the cytosol. Rubredoxin:NAD+ oxidoreductase (EC 1.18.1.1, 1.18.1.4), no gene assigned.

Subsystem: Fatty Acid Degradation